# Pantothenate and CoA biosynthesis - Aquimarina rhodophyticola
KEGG pathway arho00770
Organism: Aquimarina rhodophyticola (Prokaryotes > Bacteria > Bacteroidota > Aquimarina)
The steps and any description are KEGG's general ones. This genome's genes are matched to them by orthology.
Only part of this genome's gene assignments is listed here.
Class: Metabolism > Metabolism of cofactors and vitamins

Coenzyme A biosynthesis, pantothenate => CoA (module M00120, complete in this genome):
(1) Pantothenate => D-4'-Phosphopantothenate. Reaction R03018.
(2) D-4'-Phosphopantothenate => (R)-4'-Phosphopantothenoyl-L-cysteine. CTP + D-4'-Phosphopantothenate + L-Cysteine <=> CMP + Diphosphate + (R)-4'-Phosphopantothenoyl-L-cysteine (R04231, EC 6.3.2.5). Catalysed by phosphopantothenoylcysteine decarboxylase / phosphopantothenate---cysteine ligase: coaBC (ACE939_02560).
(3) (R)-4'-Phosphopantothenoyl-L-cysteine => Pantetheine 4'-phosphate. (R)-4'-Phosphopantothenoyl-L-cysteine <=> Pantetheine 4'-phosphate + CO2 (R03269, EC 4.1.1.36). Catalysed by phosphopantothenoylcysteine decarboxylase / phosphopantothenate---cysteine ligase: coaBC.
(4) Pantetheine 4'-phosphate <=> Dephospho-CoA. ATP + Pantetheine 4'-phosphate <=> Diphosphate + Dephospho-CoA (R03035, EC 2.7.7.3). Catalysed by pantetheine-phosphate adenylyltransferase: coaD (ACE939_01240).
(5) Dephospho-CoA => CoA. Reaction R00130.

Pantothenate biosynthesis, valine/L-aspartate => pantothenate (module M00119, partly present):
(1) L-Valine <=> 3-Methyl-2-oxobutanoic acid. Reaction R01214.
(2) 3-Methyl-2-oxobutanoic acid => 2-Dehydropantoate. 5,10-Methylenetetrahydrofolate + 3-Methyl-2-oxobutanoic acid + H2O <=> Tetrahydrofolate + 2-Dehydropantoate (R01226, EC 2.1.2.11). Catalysed by 3-methyl-2-oxobutanoate hydroxymethyltransferase: panB (ACE939_08085).
(3) 2-Dehydropantoate <=> (R)-Pantoate. Reaction R02472.
(4) New starting compound: L-Aspartate => beta-Alanine. L-Aspartate <=> beta-Alanine + CO2 (R00489, EC 4.1.1.11). Catalysed by aspartate 1-decarboxylase: panD (ACE939_14040).
(5) (R)-Pantoate + beta-Alanine => Pantothenate. ATP + (R)-Pantoate + beta-Alanine <=> AMP + Diphosphate + Pantothenate (R02473, EC 6.3.2.1). Catalysed by pantoate--beta-alanine ligase: panC (ACE939_14045).

Further reactions:
Pyruvate => (S)-2-Acetolactate. (S)-2-Acetolactate + CO2 <=> 2 Pyruvate (R00226, EC 2.2.1.6). Catalysed by acetolactate synthase I/III small subunit: ilvN (ACE939_02925).
(S)-2-Acetolactate => (R)-2,3-Dihydroxy-3-methylbutanoate. (R)-2,3-Dihydroxy-3-methylbutanoate + NADP+ <=> (S)-2-Acetolactate + NADPH + H+ (R04439, EC 1.1.1.86). Catalysed by ketol-acid reductoisomerase: ilvC (ACE939_02930).
(R)-2,3-Dihydroxy-3-methylbutanoate => 3-Methyl-2-oxobutanoic acid. (R)-2,3-Dihydroxy-3-methylbutanoate <=> 3-Methyl-2-oxobutanoic acid + H2O (R04441, EC 4.2.1.9). Catalysed by dihydroxy-acid dehydratase: ilvD (ACE939_02915).

Modules complete in this genome:
Valine/isoleucine biosynthesis, pyruvate => valine / 2-oxobutanoate => isoleucine (M00019)
Coenzyme A biosynthesis, pantothenate => CoA (M00120)
